A KEGG organism pathway
Organism: Kingella kingae (Prokaryotes > Bacteria > Betaproteobacteria > Kingella)
Projected from a reference pathway through KEGG orthologs, so not all of it need apply to this organism.
Only part of this genome's gene assignments is listed here.

Reactions:
- (S)-Methylmalonyl-CoA <=> (R)-Methylmalonyl-CoA. (R)-Methylmalonyl-CoA <=> (S)-Methylmalonyl-CoA (R02765, EC 5.1.99.1). Catalysed by methylmalonyl-CoA/ethylmalonyl-CoA epimerase: KKKWG1_0668.
- (Z)-But-2-ene-1,2,3-tricarboxylate <=> (2S,3R)-3-Hydroxybutane-1,2,3-tricarboxylate. (2S,3R)-3-Hydroxybutane-1,2,3-tricarboxylate <=> (Z)-But-2-ene-1,2,3-tricarboxylate + H2O (R04425, EC 4.2.1.99). Catalysed by aconitate hydratase 2 / 2-methylisocitrate dehydratase: acnB (KKKWG1_1947).
- Propanoyl phosphate <=> Propanoyl-CoA. Propanoyl-CoA + Orthophosphate <=> Propanoyl phosphate + CoA (R00921, EC 2.3.1.8). Catalysed by phosphate acetyltransferase: pta (KKKWG1_0703).
- Enzyme N6-(dihydrolipoyl)lysine => Enzyme N6-(lipoyl)lysine. Enzyme N6-(dihydrolipoyl)lysine + NAD+ <=> Enzyme N6-(lipoyl)lysine + NADH + H+ (R07618, EC 1.8.1.4). Catalysed by dihydrolipoyl dehydrogenase: KKKWG1_0003, odhL (KKKWG1_0528), lpd (KKKWG1_1408), KKKWG1_2242.
- Propanoate <=> Propanoyl phosphate. ATP + Propanoate <=> ADP + Propanoyl phosphate (R01353, EC 2.7.2.1). Catalysed by acetate kinase: ackA (KKKWG1_1902).
- Acetyl-CoA => Malonyl-CoA. ATP + Acetyl-CoA + HCO3- <=> ADP + Orthophosphate + Malonyl-CoA (R00742, EC 6.4.1.2). Catalysed by acetyl-CoA carboxylase, biotin carboxylase subunit: accC (KKKWG1_1944); acetyl-CoA carboxylase carboxyl transferase subunit alpha: accA (KKKWG1_0706); acetyl-CoA carboxylase carboxyl transferase subunit beta: accD (KKKWG1_2083); acetyl-CoA carboxylase biotin carboxyl carrier protein: accB (KKKWG1_1943).
- 2-Hydroxybutanoic acid <=> 2-Oxobutanoate. 2-Hydroxybutanoic acid + NAD+ <=> 2-Oxobutanoate + NADH + H+ (R01000, EC 1.1.1.27). Catalysed by L-lactate dehydrogenase: ldhA (KKKWG1_0293).

Name of this pathway: Propanoate metabolism - Kingella kingae
KEGG pathway kki00640
Class: Metabolism > Carbohydrate metabolism
